L-threonine degradation via oxydo-reductase pathway in Seongchinamella sediminis

Class: Amino-acid degradation. Proteins placed by automatic annotation (unreviewed entries).

Sub-pathway: glycine from L-threonine
Step 1 of 2: L-threonine 3-dehydrogenase (EC 1.1.1.103). Genes: tdh (DWB85_06270, A0A3L7DYA9)
  L-threonine + NAD(+) = (2S)-2-amino-3-oxobutanoate + NADH + H(+) [RHEA:13161]
Step 2 of 2: glycine C-acetyltransferase (EC 2.3.1.29). Genes: kbl (DWB85_06265, A0A3L7DYA7)
  glycine + acetyl-CoA = (2S)-2-amino-3-oxobutanoate + CoA [RHEA:20736]
